A KEGG organism pathway
Organism: Chitinibacter mangrovi (Prokaryotes > Bacteria > Betaproteobacteria > Chitinibacter)
Derived from the reference map by orthology, which does not show that the pathway is active here.
Only part of this genome's gene assignments is listed here.

[Reactions]
D-Glucose 1-phosphate => dTDP-glucose. dTTP + D-Glucose 1-phosphate <=> Diphosphate + dTDP-glucose (R02328, EC 2.7.7.24). Catalysed by glucose-1-phosphate thymidylyltransferase: rfbA (ABHF33_14495).
dTDP-glucose => dTDP-4-oxo-6-deoxy-D-glucose. dTDP-glucose <=> dTDP-4-oxo-6-deoxy-D-glucose + H2O (R06513, EC 4.2.1.46). Catalysed by dTDP-glucose 4,6-dehydratase: rfbB (ABHF33_14485).

Name of this pathway: Acarbose and validamycin biosynthesis - Chitinibacter mangrovi
KEGG pathway cmav00525
Class: Metabolism > Biosynthesis of other secondary metabolites
